Lipids in Vibrio natriegens NBRC 15636 = ATCC 14048 = DSM 759
Subsystem of Vibrio-natriegens-ATCC_14048-M9 (27410/27410-group-assigment-12), a genome-scale metabolic model of Vibrio natriegens NBRC 15636 = ATCC 14048 = DSM 759. It holds 4 reactions and 3 genes.
The model file names no subsystems; reactions are grouped by the subsystem or pathway that their identifiers have in BiGG, VMH, KEGG or MetaCyc, so a group may be only a fragment of its pathway.

1. Acyl CoA dehydrogenase  2 methylbutnoyl CoA (ACOAD20), EC 1.3.99.2
   O2 + 2 2-Methylbutanoyl-CoA -> 2 H2O + 2 Trans-2-Methylbut-2-enoyl-CoA  (cytosol)

2. Acyl CoA dehydrogenase  decanoyl CoA (ACOAD4_1), EC 1.1.1, 1.3.99.3
   NAD+ + Decanoyl CoA <-> Trans-Dec-2-enoyl-CoA + H+ + NADH  (cytosol)
   Genes: WP_020336012.1

3. Acyl CoA dehydrogenase  dodecanoyl CoA (ACOAD5_1)
   NAD+ + Dodecanoyl CoA n C120CoA <-> H+ + NADH + Trans Dodec 2 enoyl CoA  (cytosol)
   Genes: WP_020336012.1

4. B-ketoacyl synthetase (n-C14:0) (KAS2), EC 2.3.1.41
   Acetyl-CoA + 17 H+ + 6 Malonyl-CoA + 12 NADPH -> 6 CO2 + 7 CoA + 5 H2O + 12 NADP+ + Tetradecanoate (n-C14:0)  (cytosol)
   Genes: WP_020333736.1 or (WP_020333736.1 and WP_020334842.1)

Genes: WP_020336012.1, WP_020333736.1, WP_020334842.1